AGORA2 Paeniclostridium sordellii UMC1: Plant polysaccharide degradation
Organism: Paeniclostridium sordellii UMC1
3 reactions and 1 gene.
Reactions are grouped by the subsystem they have in other AGORA2 strains.

reaction | equation | compartment | EC | gene rule | PMID
a-galactosidase (melibiose) | Water + Melibiose => D-Galactose + D-glucose | cytoplasm | 3.2.1.22 | Paeniclostridium_sordellii_UMC1__.RAST.CDS.864 | -
a-galactosidase (stachyose) | Water + Stachyose <=> D-Galactose + Raffinose | cytoplasm | 3.2.1.22 | Paeniclostridium_sordellii_UMC1__.RAST.CDS.864 | -
Raffinose galactohydrolase | Water + Raffinose => D-Galactose + Sucrose | cytoplasm | 3.2.1.22 | Paeniclostridium_sordellii_UMC1__.RAST.CDS.864 | -